L-phenylalanine biosynthesis in Guyparkeria halophila

Class: Amino-acid biosynthesis. Proteins placed by automatic annotation (unreviewed entries).

Sub-pathway: phenylpyruvate from prephenate
Step 1 of 1: prephenate dehydratase (EC 4.2.1.51); chorismate mutase (EC 5.4.99.5). Genes: pheA (GM160_08345, A0A6I6DB68)
  prephenate + H(+) = 3-phenylpyruvate + CO2 + H2O [RHEA:21648]
  chorismate = prephenate [RHEA:13897]
